Glycerol degradation via glycerol kinase pathway in Cellulomonas gelida

Class: Polyol metabolism. Proteins placed by automatic annotation (unreviewed entries).

Sub-pathway: sn-glycerol 3-phosphate from glycerol
Step 1 of 1: glycerol kinase (EC 2.7.1.30). Genes: glpK (CGE01nite_22190, A0A4Y3KQ21)
  glycerol + ATP = sn-glycerol 3-phosphate + ADP + H(+) [RHEA:21644]
